3-deoxy-D-manno-octulosonate biosynthesis in Sodalis praecaptivus

Class: Carbohydrate biosynthesis. Proteins placed by automatic annotation (unreviewed entries).

Sub-pathway: 3-deoxy-D-manno-octulosonate from D-ribulose 5-phosphate
Step 2 of 3: 3-deoxy-8-phosphooctulonate synthase (EC 2.5.1.55). Genes: kdsA (Sant_2109, W0HXB5)
  D-arabinose 5-phosphate + phosphoenolpyruvate + H2O = 3-deoxy-alpha-D-manno-2-octulosonate-8-phosphate + phosphate [RHEA:14053]
Step 3 of 3: 3-deoxy-manno-octulosonate-8-phosphatase (EC 3.1.3.45). Genes: kdsC (Sant_3698, W0I2L7)
  3-deoxy-alpha-D-manno-2-octulosonate-8-phosphate + H2O = 3-deoxy-alpha-D-manno-oct-2-ulosonate + phosphate [RHEA:11500]
